Ethanolamine degradation in Methylovirgula ligni

Class: Amine and polyamine degradation. Proteins placed by automatic annotation (unreviewed entries).

Member: ethanolamine ammonia-lyase (EC 4.3.1.7). Genes: eutC (DES32_2774, A0A3D9YT47), eutB (DES32_2773, A0A3D9YUR4)
  ethanolamine = acetaldehyde + NH4(+) [RHEA:15313]
